Organism: Capsella rubella
Source: PlantRegMap (part 4 of 5)
Method: promoter scan with the factor's binding motif, no further support

Genes with the motif in their promoter, continued:
Carubv10017006m.g, Carubv10021633m.g, Carubv10023147m.g, Carubv10014654m.g, Carubv10010776m.g, Carubv10018153m.g, Carubv10010825m.g, Carubv10009875m.g, Carubv10014027m.g, Carubv10018971m.g, Carubv10017802m.g, Carubv10012177m.g, Carubv10015066m.g, Carubv10007056m.g, Carubv10026856m.g, Carubv10003702m.g, Carubv10008924m.g, Carubv10008504m.g, Carubv10022828m.g, Carubv10009774m.g, Carubv10020782m.g, Carubv10025444m.g, Carubv10003320m.g, Carubv10000198m.g, Carubv10014862m.g,
Carubv10004176m.g, Carubv10028661m.g, Carubv10025008m.g, Carubv10016631m.g, Carubv10010517m.g, Carubv10015316m.g, Carubv10021356m.g, Carubv10014698m.g, Carubv10020225m.g, Carubv10014527m.g, Carubv10027020m.g, Carubv10002551m.g, Carubv10017387m.g, Carubv10015197m.g, Carubv10027552m.g, Carubv10007348m.g, Carubv10005781m.g, Carubv10016462m.g, Carubv10016228m.g, Carubv10011939m.g, Carubv10018858m.g, Carubv10027163m.g, Carubv10006666m.g, Carubv10012793m.g, Carubv10023959m.g,
Carubv10005020m.g, Carubv10003907m.g, Carubv10000523m.g, Carubv10012948m.g, Carubv10010295m.g, Carubv10021911m.g, Carubv10023888m.g, Carubv10014742m.g, Carubv10010206m.g, Carubv10008984m.g, Carubv10021333m.g, Carubv10020813m.g, Carubv10024323m.g, Carubv10024083m.g, Carubv10023090m.g, Carubv10016648m.g, Carubv10004115m.g, Carubv10008135m.g, Carubv10021164m.g, Carubv10017332m.g, Carubv10017287m.g, Carubv10019783m.g, Carubv10023380m.g, Carubv10018564m.g, Carubv10000400m.g,
Carubv10017327m.g, Carubv10008914m.g, Carubv10026485m.g, Carubv10007864m.g, Carubv10004873m.g, Carubv10011619m.g, Carubv10008351m.g, Carubv10027638m.g, Carubv10008122m.g, Carubv10021802m.g, Carubv10028027m.g, Carubv10017570m.g, Carubv10017800m.g, Carubv10009542m.g, Carubv10023434m.g, Carubv10005466m.g, Carubv10004626m.g, Carubv10014764m.g, Carubv10008018m.g, Carubv10025475m.g, Carubv10005784m.g, Carubv10002040m.g, Carubv10006536m.g, Carubv10027829m.g, Carubv10008697m.g,
Carubv10006997m.g, Carubv10024406m.g, Carubv10002512m.g, Carubv10000508m.g, Carubv10000615m.g, Carubv10027064m.g, Carubv10021058m.g, Carubv10014878m.g, Carubv10007592m.g, Carubv10010475m.g, Carubv10023691m.g, Carubv10013906m.g, Carubv10014913m.g, Carubv10012877m.g, Carubv10027099m.g, Carubv10027308m.g, Carubv10005625m.g, Carubv10010170m.g, Carubv10014517m.g, Carubv10015404m.g, Carubv10027216m.g, Carubv10001466m.g, Carubv10014295m.g, Carubv10025063m.g, Carubv10022697m.g,
Carubv10001133m.g, Carubv10018913m.g, Carubv10021184m.g, Carubv10001224m.g, Carubv10019194m.g, Carubv10011955m.g, Carubv10021690m.g, Carubv10013669m.g, Carubv10007126m.g, Carubv10017953m.g, Carubv10002113m.g, Carubv10014938m.g, Carubv10013193m.g, Carubv10018207m.g, Carubv10016982m.g, Carubv10017074m.g, Carubv10025997m.g, Carubv10002215m.g, Carubv10021070m.g, Carubv10021365m.g, Carubv10010397m.g, Carubv10009688m.g, Carubv10006722m.g, Carubv10002047m.g, Carubv10020268m.g,
Carubv10009170m.g, Carubv10018222m.g, Carubv10008091m.g, Carubv10014118m.g, Carubv10017296m.g, Carubv10024859m.g, Carubv10011806m.g, Carubv10011539m.g, Carubv10026104m.g, Carubv10023307m.g, Carubv10018413m.g, Carubv10020351m.g, Carubv10007614m.g, Carubv10017542m.g, Carubv10028379m.g, Carubv10027866m.g, Carubv10020143m.g, Carubv10008621m.g, Carubv10028688m.g, Carubv10026480m.g, Carubv10011628m.g, Carubv10010067m.g, Carubv10017363m.g, Carubv10020864m.g, Carubv10018329m.g,
Carubv10012506m.g, Carubv10003323m.g, Carubv10015562m.g, Carubv10011714m.g, Carubv10025511m.g, Carubv10005072m.g, Carubv10016754m.g, Carubv10025107m.g, Carubv10012900m.g, Carubv10023436m.g, Carubv10023099m.g, Carubv10023407m.g, Carubv10012675m.g, Carubv10012141m.g, Carubv10025047m.g, Carubv10025932m.g, Carubv10004336m.g, Carubv10018534m.g, Carubv10018702m.g, Carubv10025552m.g, Carubv10019172m.g, Carubv10021682m.g, Carubv10025012m.g, Carubv10027256m.g, Carubv10015940m.g,
Carubv10008559m.g, Carubv10016323m.g, Carubv10000685m.g, Carubv10001530m.g, Carubv10006458m.g, Carubv10009794m.g, Carubv10008388m.g, Carubv10022742m.g, Carubv10027320m.g, Carubv10016451m.g, Carubv10006519m.g, Carubv10001152m.g, Carubv10024914m.g, Carubv10017618m.g, Carubv10012446m.g, Carubv10015608m.g, Carubv10003372m.g, Carubv10023978m.g, Carubv10006695m.g, Carubv10025336m.g, Carubv10016171m.g, Carubv10003630m.g, Carubv10013262m.g, Carubv10019257m.g, Carubv10024117m.g,
Carubv10025776m.g, Carubv10009179m.g, Carubv10008561m.g, Carubv10007425m.g, Carubv10027119m.g, Carubv10016223m.g, Carubv10014220m.g, Carubv10004084m.g, Carubv10010258m.g, Carubv10007102m.g, Carubv10013452m.g, Carubv10007523m.g, Carubv10022525m.g, Carubv10005134m.g, Carubv10001829m.g, Carubv10012173m.g, Carubv10011718m.g, Carubv10027718m.g, Carubv10001949m.g, Carubv10028071m.g, Carubv10009783m.g, Carubv10002917m.g, Carubv10006952m.g, Carubv10021737m.g, Carubv10011363m.g,
Carubv10011378m.g, Carubv10025740m.g, Carubv10004114m.g, Carubv10027208m.g, Carubv10005584m.g, Carubv10020524m.g, Carubv10006256m.g, Carubv10023178m.g, Carubv10023606m.g, Carubv10015904m.g, Carubv10022053m.g, Carubv10003284m.g, Carubv10023414m.g, Carubv10025117m.g, Carubv10022367m.g, Carubv10014205m.g, Carubv10021703m.g, Carubv10023617m.g, Carubv10019889m.g, Carubv10017384m.g, Carubv10023136m.g, Carubv10023934m.g, Carubv10016261m.g, Carubv10011621m.g, Carubv10016525m.g,
Carubv10021378m.g, Carubv10018907m.g, Carubv10002754m.g, Carubv10009758m.g, Carubv10026572m.g, Carubv10025230m.g, Carubv10004953m.g, Carubv10001122m.g, Carubv10022236m.g, Carubv10009197m.g, Carubv10025043m.g, Carubv10003169m.g, Carubv10018281m.g, Carubv10019142m.g, Carubv10004406m.g, Carubv10018423m.g, Carubv10026024m.g, Carubv10005299m.g, Carubv10022064m.g, Carubv10018776m.g, Carubv10023566m.g, Carubv10026188m.g, Carubv10017491m.g, Carubv10009990m.g, Carubv10007162m.g,
Carubv10002985m.g, Carubv10019118m.g, Carubv10022694m.g, Carubv10008668m.g, Carubv10000017m.g, Carubv10010458m.g, Carubv10014137m.g, Carubv10018872m.g, Carubv10000032m.g, Carubv10012882m.g, Carubv10026049m.g, Carubv10000784m.g, Carubv10016624m.g, Carubv10015261m.g, Carubv10010705m.g, Carubv10027521m.g, Carubv10014117m.g, Carubv10026559m.g, Carubv10020071m.g, Carubv10020458m.g, Carubv10013693m.g, Carubv10003704m.g, Carubv10013654m.g, Carubv10021901m.g, Carubv10019712m.g,
Carubv10005018m.g, Carubv10001653m.g, Carubv10027750m.g, Carubv10014311m.g, Carubv10013132m.g, Carubv10028456m.g, Carubv10015662m.g, Carubv10018713m.g, Carubv10023122m.g, Carubv10001438m.g, Carubv10019715m.g, Carubv10024208m.g, Carubv10020650m.g, Carubv10021931m.g, Carubv10008176m.g, Carubv10018685m.g, Carubv10008847m.g, Carubv10005770m.g, Carubv10018020m.g, Carubv10028608m.g, Carubv10001041m.g, Carubv10024049m.g, Carubv10019293m.g, Carubv10009019m.g, Carubv10020618m.g,
Carubv10004060m.g, Carubv10026217m.g, Carubv10018992m.g, Carubv10003857m.g, Carubv10007972m.g, Carubv10014230m.g, Carubv10005599m.g, Carubv10017886m.g, Carubv10027041m.g, Carubv10020116m.g, Carubv10026270m.g, Carubv10024691m.g, Carubv10016970m.g, Carubv10022099m.g, Carubv10004628m.g, Carubv10015774m.g, Carubv10027775m.g, Carubv10000575m.g, Carubv10002099m.g, Carubv10017931m.g, Carubv10001261m.g, Carubv10019884m.g, Carubv10006473m.g, Carubv10009138m.g, Carubv10023103m.g,
Carubv10016535m.g, Carubv10014610m.g, Carubv10027158m.g, Carubv10021018m.g, Carubv10015876m.g, Carubv10004746m.g, Carubv10000955m.g, Carubv10008457m.g, Carubv10004790m.g, Carubv10015278m.g, Carubv10027159m.g, Carubv10026873m.g, Carubv10018670m.g, Carubv10008361m.g, Carubv10019169m.g, Carubv10002683m.g, Carubv10011946m.g, Carubv10026406m.g, Carubv10001904m.g, Carubv10015037m.g, Carubv10000339m.g, Carubv10002500m.g, Carubv10025941m.g, Carubv10013425m.g, Carubv10015532m.g,
Carubv10025036m.g, Carubv10018292m.g, Carubv10027056m.g, Carubv10018138m.g, Carubv10003231m.g, Carubv10016977m.g, Carubv10016853m.g, Carubv10000047m.g, Carubv10009526m.g, Carubv10026651m.g, Carubv10003985m.g, Carubv10008604m.g, Carubv10016991m.g, Carubv10008037m.g, Carubv10014830m.g, Carubv10022683m.g, Carubv10027490m.g, Carubv10001995m.g, Carubv10002057m.g, Carubv10000512m.g, Carubv10025631m.g, Carubv10012838m.g, Carubv10015752m.g, Carubv10007488m.g, Carubv10017102m.g,
Carubv10022202m.g, Carubv10000238m.g, Carubv10009560m.g, Carubv10027400m.g, Carubv10002614m.g, Carubv10017974m.g, Carubv10027016m.g, Carubv10009490m.g, Carubv10002460m.g, Carubv10017475m.g, Carubv10001345m.g, Carubv10021732m.g, Carubv10024546m.g, Carubv10016262m.g, Carubv10009792m.g, Carubv10016459m.g, Carubv10015204m.g, Carubv10007929m.g, Carubv10003785m.g, Carubv10028468m.g, Carubv10006330m.g, Carubv10010899m.g, Carubv10004232m.g, Carubv10020354m.g, Carubv10016886m.g,
Carubv10000686m.g, Carubv10003626m.g, Carubv10001596m.g, Carubv10028188m.g, Carubv10020133m.g, Carubv10009706m.g, Carubv10022982m.g, Carubv10012816m.g, Carubv10004015m.g, Carubv10002115m.g, Carubv10015355m.g, Carubv10026036m.g, Carubv10025186m.g, Carubv10000580m.g, Carubv10001852m.g, Carubv10000349m.g, Carubv10005201m.g, Carubv10016134m.g, Carubv10007525m.g, Carubv10020196m.g, Carubv10017372m.g, Carubv10011475m.g, Carubv10021395m.g, Carubv10018792m.g, Carubv10001917m.g,
Carubv10024487m.g, Carubv10001324m.g, Carubv10001903m.g, Carubv10001118m.g, Carubv10012088m.g, Carubv10008892m.g, Carubv10015952m.g, Carubv10021361m.g, Carubv10021919m.g, Carubv10026148m.g, Carubv10021323m.g, Carubv10009863m.g, Carubv10014212m.g, Carubv10008079m.g, Carubv10021316m.g, Carubv10002052m.g, Carubv10010260m.g, Carubv10013318m.g, Carubv10000796m.g, Carubv10010873m.g, Carubv10011733m.g, Carubv10024676m.g, Carubv10001984m.g, Carubv10001812m.g, Carubv10006352m.g,
Carubv10007017m.g, Carubv10011374m.g, Carubv10012428m.g, Carubv10023811m.g, Carubv10015290m.g, Carubv10027454m.g, Carubv10015887m.g, Carubv10011257m.g, Carubv10020162m.g, Carubv10020461m.g, Carubv10017280m.g, Carubv10010898m.g, Carubv10001315m.g, Carubv10006186m.g, Carubv10018888m.g, Carubv10025461m.g, Carubv10026710m.g, Carubv10012144m.g, Carubv10015254m.g, Carubv10028079m.g, Carubv10027824m.g, Carubv10002806m.g, Carubv10028216m.g, Carubv10021775m.g, Carubv10019828m.g,
Carubv10005894m.g, Carubv10000380m.g, Carubv10012959m.g, Carubv10025548m.g, Carubv10012928m.g, Carubv10019423m.g, Carubv10009389m.g, Carubv10001580m.g, Carubv10012320m.g, Carubv10013529m.g, Carubv10027467m.g, Carubv10009674m.g, Carubv10010065m.g, Carubv10000234m.g, Carubv10014451m.g, Carubv10025174m.g, Carubv10001412m.g, Carubv10020517m.g, Carubv10022924m.g, Carubv10014869m.g, Carubv10018022m.g, Carubv10021036m.g, Carubv10027319m.g, Carubv10021511m.g, Carubv10020503m.g,
Carubv10010005m.g, Carubv10022640m.g, Carubv10010031m.g, Carubv10020374m.g, Carubv10027449m.g, Carubv10000815m.g, Carubv10010105m.g, Carubv10003162m.g, Carubv10008581m.g, Carubv10015182m.g, Carubv10002884m.g, Carubv10028383m.g, Carubv10000522m.g, Carubv10022775m.g, Carubv10010982m.g, Carubv10027124m.g, Carubv10020442m.g, Carubv10024799m.g, Carubv10000228m.g, Carubv10018701m.g, Carubv10005911m.g, Carubv10003706m.g, Carubv10009044m.g, Carubv10005837m.g, Carubv10004478m.g,
Carubv10019276m.g, Carubv10012290m.g, Carubv10007015m.g, Carubv10008622m.g, Carubv10015721m.g, Carubv10006307m.g, Carubv10007714m.g, Carubv10020966m.g, Carubv10008024m.g, Carubv10025796m.g, Carubv10016456m.g, Carubv10026992m.g, Carubv10021852m.g, Carubv10004035m.g, Carubv10028617m.g, Carubv10019483m.g, Carubv10002263m.g, Carubv10017225m.g, Carubv10004657m.g, Carubv10011265m.g, Carubv10018669m.g, Carubv10020790m.g, Carubv10026908m.g, Carubv10014645m.g, Carubv10002409m.g,
Carubv10026404m.g, Carubv10022200m.g, Carubv10002741m.g, Carubv10021602m.g, Carubv10009586m.g, Carubv10006420m.g, Carubv10000088m.g, Carubv10010306m.g, Carubv10011613m.g, Carubv10006435m.g, Carubv10007577m.g, Carubv10022932m.g, Carubv10005705m.g, Carubv10013907m.g, Carubv10006225m.g, Carubv10001277m.g, Carubv10003509m.g, Carubv10011137m.g, Carubv10001164m.g, Carubv10006411m.g, Carubv10004255m.g, Carubv10005802m.g, Carubv10013710m.g, Carubv10017882m.g, Carubv10008062m.g,
Carubv10011283m.g, Carubv10004616m.g, Carubv10000120m.g, Carubv10020657m.g, Carubv10024961m.g, Carubv10026646m.g, Carubv10014616m.g, Carubv10014003m.g, Carubv10026977m.g, Carubv10009193m.g, Carubv10014281m.g, Carubv10011537m.g, Carubv10015508m.g, Carubv10007527m.g, Carubv10009992m.g, Carubv10016591m.g, Carubv10007861m.g, Carubv10002931m.g, Carubv10024255m.g, Carubv10017994m.g, Carubv10021451m.g, Carubv10014623m.g, Carubv10018414m.g, Carubv10009865m.g, Carubv10022405m.g,
Carubv10004825m.g, Carubv10009471m.g, Carubv10025601m.g, Carubv10017215m.g, Carubv10003717m.g, Carubv10027017m.g, Carubv10022092m.g, Carubv10013813m.g, Carubv10024797m.g, Carubv10019146m.g, Carubv10013809m.g, Carubv10011066m.g, Carubv10013173m.g, Carubv10006325m.g, Carubv10006820m.g, Carubv10022462m.g, Carubv10022256m.g, Carubv10005898m.g, Carubv10007533m.g, Carubv10025051m.g, Carubv10009681m.g, Carubv10012862m.g, Carubv10008987m.g, Carubv10024496m.g, Carubv10002078m.g,
Carubv10013964m.g, Carubv10026321m.g, Carubv10018175m.g, Carubv10008377m.g, Carubv10019124m.g, Carubv10020997m.g, Carubv10005551m.g, Carubv10018546m.g, Carubv10024141m.g, Carubv10002586m.g, Carubv10028328m.g, Carubv10015612m.g, Carubv10025817m.g, Carubv10014025m.g, Carubv10019944m.g, Carubv10008210m.g, Carubv10003272m.g, Carubv10010000m.g, Carubv10007530m.g, Carubv10026979m.g, Carubv10001531m.g, Carubv10026758m.g, Carubv10000822m.g, Carubv10022479m.g, Carubv10008835m.g,
Carubv10019735m.g, Carubv10024512m.g, Carubv10022331m.g, Carubv10025811m.g, Carubv10019609m.g, Carubv10021777m.g, Carubv10013246m.g, Carubv10014916m.g, Carubv10019703m.g, Carubv10020594m.g, Carubv10008056m.g, Carubv10013402m.g, Carubv10023891m.g, Carubv10022439m.g, Carubv10016695m.g, Carubv10016856m.g, Carubv10012152m.g, Carubv10008038m.g, Carubv10007286m.g, Carubv10020472m.g, Carubv10021386m.g, Carubv10021786m.g, Carubv10020115m.g, Carubv10015732m.g, Carubv10020011m.g,
Carubv10013569m.g, Carubv10001624m.g, Carubv10019650m.g, Carubv10027091m.g, Carubv10003252m.g, Carubv10005261m.g, Carubv10015745m.g, Carubv10013584m.g, Carubv10016875m.g, Carubv10008801m.g, Carubv10005099m.g, Carubv10026771m.g, Carubv10009159m.g, Carubv10008627m.g, Carubv10018533m.g, Carubv10005138m.g, Carubv10019359m.g, Carubv10016800m.g, Carubv10001359m.g, Carubv10017598m.g, Carubv10018800m.g, Carubv10003898m.g, Carubv10007935m.g, Carubv10015213m.g, Carubv10014582m.g,
Carubv10025153m.g, Carubv10013621m.g, Carubv10025521m.g, Carubv10018703m.g, Carubv10003984m.g, Carubv10011860m.g, Carubv10026636m.g, Carubv10023904m.g, Carubv10019395m.g, Carubv10026831m.g, Carubv10005986m.g, Carubv10002535m.g, Carubv10004160m.g, Carubv10026626m.g, Carubv10004462m.g, Carubv10001454m.g, Carubv10027653m.g, Carubv10004861m.g, Carubv10013582m.g, Carubv10020890m.g, Carubv10025827m.g, Carubv10005707m.g, Carubv10016231m.g, Carubv10022664m.g, Carubv10017321m.g,
Carubv10026719m.g, Carubv10017443m.g, Carubv10028441m.g, Carubv10028226m.g, Carubv10014121m.g, Carubv10000906m.g, Carubv10016708m.g, Carubv10009307m.g, Carubv10019112m.g, Carubv10021700m.g, Carubv10024687m.g, Carubv10025430m.g, Carubv10027305m.g, Carubv10027843m.g, Carubv10020911m.g, Carubv10008487m.g, Carubv10021162m.g, Carubv10025192m.g, Carubv10016146m.g, Carubv10002939m.g, Carubv10011831m.g, Carubv10020134m.g, Carubv10004827m.g, Carubv10002091m.g, Carubv10002147m.g,
Carubv10025160m.g, Carubv10012935m.g, Carubv10010742m.g, Carubv10020025m.g, Carubv10018037m.g, Carubv10002858m.g, Carubv10003429m.g, Carubv10009455m.g, Carubv10001479m.g, Carubv10018346m.g, Carubv10019363m.g, Carubv10028442m.g, Carubv10026334m.g, Carubv10021004m.g, Carubv10003869m.g, Carubv10003486m.g, Carubv10014323m.g, Carubv10015710m.g, Carubv10003262m.g, Carubv10027030m.g, Carubv10027072m.g, Carubv10027086m.g, Carubv10014884m.g, Carubv10001682m.g, Carubv10026228m.g,
Carubv10015334m.g, Carubv10023593m.g, Carubv10005160m.g, Carubv10014411m.g, Carubv10023941m.g, Carubv10023423m.g, Carubv10014226m.g, Carubv10016564m.g, Carubv10008942m.g, Carubv10006180m.g, Carubv10021800m.g, Carubv10010342m.g, Carubv10006810m.g, Carubv10008323m.g, Carubv10012242m.g, Carubv10027636m.g, Carubv10008552m.g, Carubv10025188m.g, Carubv10016468m.g, Carubv10004365m.g, Carubv10027946m.g, Carubv10002436m.g, Carubv10006110m.g, Carubv10001784m.g, Carubv10010134m.g,
Carubv10026720m.g, Carubv10027540m.g, Carubv10004630m.g, Carubv10013499m.g, Carubv10006069m.g, Carubv10008068m.g, Carubv10000715m.g, Carubv10021684m.g, Carubv10003481m.g, Carubv10004376m.g, Carubv10016681m.g, Carubv10019296m.g, Carubv10028378m.g, Carubv10022235m.g, Carubv10017251m.g, Carubv10011924m.g, Carubv10020975m.g, Carubv10002607m.g, Carubv10010313m.g, Carubv10021297m.g, Carubv10028280m.g, Carubv10006314m.g, Carubv10020680m.g, Carubv10019150m.g, Carubv10008690m.g,
Carubv10019912m.g, Carubv10016592m.g, Carubv10025132m.g, Carubv10010972m.g, Carubv10016239m.g, Carubv10000469m.g, Carubv10012321m.g, Carubv10026473m.g, Carubv10023020m.g, Carubv10019579m.g, Carubv10001216m.g, Carubv10027735m.g, Carubv10021715m.g, Carubv10026991m.g, Carubv10011609m.g, Carubv10008149m.g, Carubv10026146m.g, Carubv10019107m.g, Carubv10009894m.g, Carubv10004045m.g, Carubv10023154m.g, Carubv10023471m.g, Carubv10004530m.g, Carubv10001177m.g, Carubv10020884m.g,
Carubv10014761m.g, Carubv10016148m.g, Carubv10005056m.g, Carubv10008521m.g, Carubv10010628m.g, Carubv10020081m.g, Carubv10001450m.g, Carubv10011589m.g, Carubv10005229m.g, Carubv10025615m.g, Carubv10024959m.g, Carubv10006223m.g, Carubv10012464m.g, Carubv10013633m.g, Carubv10012853m.g, Carubv10013989m.g, Carubv10013812m.g, Carubv10011986m.g, Carubv10006598m.g, Carubv10004290m.g, Carubv10017731m.g, Carubv10007853m.g, Carubv10002615m.g, Carubv10025372m.g, Carubv10000538m.g,
Carubv10004161m.g, Carubv10027885m.g, Carubv10008317m.g, Carubv10010801m.g, Carubv10007687m.g, Carubv10009764m.g, Carubv10023229m.g, Carubv10012821m.g, Carubv10016056m.g, Carubv10016315m.g, Carubv10009971m.g, Carubv10000888m.g, Carubv10011439m.g, Carubv10023724m.g, Carubv10025005m.g, Carubv10012439m.g, Carubv10020822m.g, Carubv10012589m.g, Carubv10003716m.g, Carubv10021878m.g, Carubv10023615m.g, Carubv10027619m.g, Carubv10011673m.g, Carubv10006048m.g, Carubv10009204m.g,
Carubv10002270m.g, Carubv10026064m.g, Carubv10015781m.g, Carubv10001865m.g, Carubv10026841m.g, Carubv10016229m.g, Carubv10007656m.g, Carubv10024137m.g, Carubv10027608m.g, Carubv10010036m.g, Carubv10003767m.g, Carubv10017106m.g, Carubv10008606m.g, Carubv10017986m.g, Carubv10023602m.g, Carubv10000643m.g, Carubv10018008m.g, Carubv10021952m.g, Carubv10003001m.g, Carubv10017874m.g, Carubv10027811m.g, Carubv10014788m.g, Carubv10016082m.g, Carubv10010025m.g, Carubv10002418m.g,
Carubv10001976m.g, Carubv10018808m.g, Carubv10009492m.g, Carubv10027879m.g, Carubv10012767m.g, Carubv10001685m.g, Carubv10015554m.g, Carubv10027121m.g, Carubv10024552m.g, Carubv10011096m.g, Carubv10024930m.g, Carubv10005405m.g, Carubv10011045m.g, Carubv10020937m.g, Carubv10017289m.g, Carubv10018490m.g, Carubv10019068m.g, Carubv10027301m.g, Carubv10026990m.g, Carubv10013203m.g, Carubv10003408m.g, Carubv10014111m.g, Carubv10002191m.g, Carubv10011122m.g, Carubv10017843m.g,
Carubv10008253m.g, Carubv10005807m.g, Carubv10004149m.g, Carubv10016186m.g, Carubv10026618m.g, Carubv10022229m.g, Carubv10022551m.g, Carubv10019888m.g, Carubv10007463m.g, Carubv10019096m.g, Carubv10019049m.g, Carubv10017824m.g, Carubv10000799m.g, Carubv10024233m.g, Carubv10021484m.g, Carubv10018131m.g, Carubv10022958m.g, Carubv10017053m.g, Carubv10012354m.g, Carubv10023208m.g, Carubv10009970m.g, Carubv10013722m.g, Carubv10015742m.g, Carubv10023905m.g, Carubv10023866m.g,
Carubv10027291m.g, Carubv10006367m.g, Carubv10017337m.g, Carubv10012730m.g, Carubv10017537m.g, Carubv10009290m.g, Carubv10012252m.g, Carubv10009215m.g, Carubv10015296m.g, Carubv10019424m.g, Carubv10010796m.g, Carubv10027626m.g, Carubv10024305m.g, Carubv10009184m.g, Carubv10012703m.g, Carubv10017109m.g, Carubv10021374m.g, Carubv10027889m.g, Carubv10006476m.g, Carubv10002775m.g, Carubv10024040m.g, Carubv10021282m.g, Carubv10009103m.g, Carubv10010327m.g, Carubv10002900m.g,
Carubv10000936m.g, Carubv10008567m.g, Carubv10000038m.g, Carubv10007491m.g, Carubv10020209m.g, Carubv10013363m.g, Carubv10024182m.g, Carubv10002846m.g, Carubv10001139m.g, Carubv10007640m.g, Carubv10008745m.g, Carubv10009938m.g, Carubv10026705m.g, Carubv10005941m.g, Carubv10011585m.g, Carubv10004452m.g, Carubv10021315m.g, Carubv10016217m.g, Carubv10018113m.g, Carubv10002905m.g, Carubv10008408m.g, Carubv10005711m.g, Carubv10015570m.g, Carubv10019393m.g, Carubv10009093m.g,
Carubv10017291m.g, Carubv10011523m.g, Carubv10009287m.g, Carubv10000472m.g, Carubv10008244m.g, Carubv10014247m.g, Carubv10016656m.g, Carubv10018323m.g, Carubv10011079m.g, Carubv10027695m.g, Carubv10010116m.g, Carubv10014008m.g, Carubv10020228m.g, Carubv10008517m.g, Carubv10009662m.g, Carubv10007115m.g, Carubv10006376m.g, Carubv10012619m.g, Carubv10013478m.g, Carubv10028042m.g, Carubv10004401m.g, Carubv10013729m.g, Carubv10006848m.g, Carubv10020363m.g, Carubv10001442m.g,
Carubv10004952m.g, Carubv10013104m.g, Carubv10014846m.g, Carubv10002489m.g, Carubv10011032m.g, Carubv10016926m.g, Carubv10014141m.g, Carubv10005014m.g, Carubv10006679m.g, Carubv10003230m.g, Carubv10009066m.g, Carubv10020091m.g, Carubv10012197m.g, Carubv10013565m.g, Carubv10017670m.g, Carubv10027616m.g, Carubv10020636m.g, Carubv10003132m.g, Carubv10022267m.g, Carubv10005064m.g, Carubv10017939m.g, Carubv10020616m.g, Carubv10000257m.g, Carubv10013125m.g, Carubv10017379m.g,
Carubv10018256m.g, Carubv10017637m.g, Carubv10002854m.g, Carubv10024916m.g, Carubv10005621m.g, Carubv10023341m.g, Carubv10013593m.g, Carubv10013958m.g, Carubv10017620m.g, Carubv10006066m.g, Carubv10028541m.g, Carubv10008758m.g, Carubv10009826m.g, Carubv10020056m.g, Carubv10007666m.g, Carubv10020599m.g, Carubv10013294m.g, Carubv10010467m.g, Carubv10012253m.g, Carubv10006799m.g, Carubv10027602m.g, Carubv10016821m.g, Carubv10013899m.g, Carubv10006166m.g, Carubv10025498m.g,
Carubv10018211m.g, Carubv10013944m.g, Carubv10003558m.g, Carubv10002822m.g, Carubv10023639m.g, Carubv10028055m.g, Carubv10004180m.g, Carubv10011808m.g, Carubv10019751m.g, Carubv10022045m.g, Carubv10001560m.g, Carubv10026469m.g, Carubv10000414m.g, Carubv10017182m.g, Carubv10001006m.g, Carubv10028434m.g, Carubv10019846m.g, Carubv10022651m.g, Carubv10004885m.g, Carubv10020510m.g, Carubv10009552m.g, Carubv10008791m.g, Carubv10027389m.g, Carubv10014999m.g, Carubv10007372m.g,
Carubv10021872m.g, Carubv10028526m.g, Carubv10023830m.g, Carubv10027751m.g, Carubv10018282m.g, Carubv10022969m.g, Carubv10008925m.g, Carubv10025410m.g, Carubv10020586m.g, Carubv10005148m.g, Carubv10022841m.g, Carubv10003789m.g, Carubv10015256m.g, Carubv10025399m.g, Carubv10000873m.g, Carubv10014429m.g, Carubv10021898m.g, Carubv10026249m.g, Carubv10024476m.g, Carubv10027219m.g, Carubv10022350m.g, Carubv10025825m.g, Carubv10010846m.g, Carubv10021838m.g, Carubv10012570m.g,
Carubv10005457m.g, Carubv10014147m.g, Carubv10000703m.g, Carubv10017304m.g, Carubv10025308m.g, Carubv10010973m.g, Carubv10024251m.g, Carubv10000684m.g, Carubv10010018m.g, Carubv10004244m.g, Carubv10013748m.g, Carubv10014177m.g, Carubv10003431m.g, Carubv10013123m.g, Carubv10012123m.g, Carubv10009848m.g, Carubv10023865m.g, Carubv10000105m.g, Carubv10001811m.g, Carubv10006664m.g, Carubv10019152m.g, Carubv10012451m.g, Carubv10027042m.g, Carubv10026609m.g, Carubv10002269m.g,
Carubv10027588m.g, Carubv10017184m.g, Carubv10018439m.g, Carubv10016928m.g, Carubv10018780m.g, Carubv10018123m.g, Carubv10019367m.g, Carubv10000590m.g, Carubv10019548m.g, Carubv10012857m.g, Carubv10001709m.g, Carubv10009431m.g, Carubv10016018m.g, Carubv10015751m.g, Carubv10001892m.g, Carubv10008482m.g, Carubv10021401m.g, Carubv10009912m.g, Carubv10024247m.g, Carubv10013117m.g, Carubv10025649m.g, Carubv10000457m.g, Carubv10023111m.g, Carubv10008150m.g, Carubv10018014m.g,
Carubv10002163m.g, Carubv10009781m.g, Carubv10006149m.g, Carubv10016116m.g, Carubv10006280m.g, Carubv10007464m.g, Carubv10003206m.g, Carubv10019303m.g, Carubv10002604m.g, Carubv10009132m.g, Carubv10013993m.g, Carubv10014647m.g, Carubv10022285m.g, Carubv10022783m.g, Carubv10008915m.g, Carubv10006622m.g, Carubv10010491m.g, Carubv10001770m.g, Carubv10022355m.g, Carubv10019829m.g, Carubv10002572m.g, Carubv10024660m.g, Carubv10009357m.g, Carubv10014107m.g, Carubv10001019m.g,
Carubv10024456m.g, Carubv10009029m.g, Carubv10018407m.g, Carubv10020898m.g, Carubv10026074m.g, Carubv10014793m.g, Carubv10005300m.g, Carubv10024891m.g, Carubv10020055m.g, Carubv10002355m.g, Carubv10006140m.g, Carubv10025682m.g, Carubv10017261m.g, Carubv10023954m.g, Carubv10020765m.g, Carubv10016506m.g, Carubv10004470m.g, Carubv10014522m.g, Carubv10014250m.g, Carubv10012620m.g, Carubv10001856m.g, Carubv10019880m.g, Carubv10002411m.g, Carubv10010040m.g, Carubv10021558m.g,
Carubv10004523m.g, Carubv10013746m.g, Carubv10012666m.g, Carubv10019187m.g, Carubv10000219m.g, Carubv10004593m.g, Carubv10007580m.g, Carubv10007860m.g, Carubv10028321m.g, Carubv10024829m.g, Carubv10018668m.g, Carubv10008082m.g, Carubv10013774m.g, Carubv10003866m.g, Carubv10008861m.g, Carubv10005182m.g, Carubv10011796m.g, Carubv10007476m.g, Carubv10015837m.g, Carubv10015012m.g, Carubv10003635m.g, Carubv10022239m.g, Carubv10009297m.g, Carubv10015772m.g, Carubv10023668m.g,
Carubv10007353m.g, Carubv10015522m.g, Carubv10011916m.g, Carubv10008123m.g, Carubv10020335m.g, Carubv10010126m.g, Carubv10007404m.g, Carubv10021706m.g, Carubv10001701m.g, Carubv10019324m.g, Carubv10000453m.g, Carubv10007330m.g, Carubv10013624m.g, Carubv10011935m.g, Carubv10005036m.g, Carubv10023127m.g, Carubv10000601m.g, Carubv10004935m.g, Carubv10025547m.g, Carubv10011436m.g, Carubv10022061m.g, Carubv10005157m.g, Carubv10006561m.g, Carubv10002820m.g, Carubv10008103m.g,
Carubv10018775m.g, Carubv10024981m.g, Carubv10026670m.g, Carubv10025843m.g, Carubv10025396m.g, Carubv10022253m.g, Carubv10020770m.g, Carubv10007449m.g, Carubv10023482m.g, Carubv10016630m.g, Carubv10027265m.g, Carubv10005921m.g, Carubv10000640m.g, Carubv10000014m.g, Carubv10002596m.g, Carubv10011224m.g, Carubv10008919m.g, Carubv10018016m.g, Carubv10022714m.g, Carubv10020261m.g, Carubv10025289m.g, Carubv10002866m.g, Carubv10008437m.g, Carubv10002451m.g, Carubv10010656m.g,
Carubv10005559m.g, Carubv10020422m.g, Carubv10022991m.g, Carubv10016570m.g, Carubv10013971m.g, Carubv10019285m.g, Carubv10006924m.g, Carubv10017975m.g, Carubv10013476m.g, Carubv10019398m.g, Carubv10008196m.g, Carubv10008154m.g, Carubv10012661m.g, Carubv10001098m.g, Carubv10018445m.g, Carubv10008780m.g, Carubv10008669m.g, Carubv10014576m.g, Carubv10009830m.g, Carubv10017914m.g, Carubv10018832m.g, Carubv10009382m.g, Carubv10004113m.g, Carubv10027733m.g, Carubv10011176m.g,
Carubv10016589m.g, Carubv10011227m.g, Carubv10004223m.g, Carubv10024102m.g, Carubv10015405m.g, Carubv10022096m.g, Carubv10018212m.g, Carubv10019133m.g, Carubv10014515m.g, Carubv10001353m.g, Carubv10021078m.g, Carubv10007613m.g, Carubv10000410m.g, Carubv10010187m.g, Carubv10017362m.g, Carubv10001920m.g, Carubv10009041m.g, Carubv10008720m.g, Carubv10017649m.g, Carubv10005487m.g, Carubv10004386m.g, Carubv10026172m.g, Carubv10001749m.g, Carubv10006707m.g, Carubv10000391m.g

Regulon: Carubv10017537m.g targets
